Protein glycosylation in Ruminiclostridium hungatei

Class: Protein modification. Proteins placed by automatic annotation (unreviewed entries).

Other members. Genes: pmt (CLHUN_39230, A0A1V4SFW0)
